KBase model GCF_000237865.1: Streptomycin biosynthesis
Organism: Haloquadratum walsbyi C23
6 reactions and 5 genes.
The model file names no subsystems; reactions are grouped by the subsystem or pathway that their identifiers have in BiGG, VMH, KEGG or MetaCyc, so a group may be only a fragment of its pathway.

1. dTTP:alpha-D-glucose-1-phosphate thymidylyltransferase (rxn01675_c0), EC 2.7.7.24
   Glucose-1-phosphate + TTP ⇌ PPi + dTDPglucose  (cytosol)
   Genes: aglF and aglF and HQRW_RS03695 and HQRW_RS11150

2. dTDPglucose 4,6-hydro-lyase (rxn01997_c0), EC 4.2.1.46
   dTDPglucose → H2O + dTDP-4-oxo-6-deoxy-D-glucose  (cytosol)

3. dTDP-4-dehydro-6-deoxy-D-glucose 3,5-epimerase (rxn02000_c0), EC 5.1.3.13
   dTDP-4-oxo-6-deoxy-D-glucose → dTDP-4-oxo-L-rhamnose  (cytosol)

4. dTDP-6-deoxy-L-mannose:NADP+ 4-oxidoreductase (rxn02003_c0), EC 1.1.1.133
   NADPH + H+ + dTDP-4-oxo-L-rhamnose → NADP + dTDP-rhamnose  (cytosol)

5. 1D-myo-Inositol 3-phosphate phosphohydrolase (rxn00883_c0), EC 3.1.3.25
   H2O + Inositol 3-phosphate → Phosphate + L-Inositol  (cytosol)
   Genes: HQRW_RS09635

6. myo-Inositol:NAD+ 2-oxidoreductase (rxn00879_c0), EC 1.1.1.18
   NAD + L-Inositol ⇌ NADH + H+ + 2-Inosose  (cytosol)
   Genes: HQRW_RS12370